One subsystem of AGORA2 Vibrio furnissii CIP 102972, a genome-scale metabolic model of Vibrio furnissii CIP 102972, version 2.01: 9 reactions and 12 genes.

reaction | equation | compartment | EC | gene rule | PMID
8-amino-7-oxononanoate synthase | L-alanine + H+ + Pimeloyl-CoA <=> 8-Amino-7-oxononanoate + CO2 + CoA | cytosol | 2.3.1.47 | VFA_RS05270 or bioF | -
adenosylmethionine-8-amino-7-oxononanoate transaminase | 8-Amino-7-oxononanoate + S-Adenosyl-L-methionine <=> S-Adenosyl-4-methylthio-2-oxobutanoate + 7,8-Diaminononanoate | cytosol | 2.6.1.62 | VFA_RS05260 | -
dethiobiotin synthase | ATP + CO2 + 7,8-Diaminononanoate => ADP + Dethiobiotin + 3 H+ + phosphate | cytosol | 6.3.3.3 | VFA_RS05280 | -
Biotin synthase | S-Adenosyl-L-methionine + Dethiobiotin + Sulfur => Biotin + 5-Deoxyadenosine + H+ + L-methionine | cytosol | 2.8.1.6 | VFA_RS05265 | -
Biotin-amide amidohydrolase | Biotin amide + H2O <=> Biotin + Ammonium | cytosol | - | argE or VFA_RS19385 | -
Biotin sulfoxide reductase | d-biotin d-sulfoxide + H+ + NADH => Biotin + H2O + NAD+ | cytosol | 1.-.-.- | VFA_RS07290 | -
Biotin sulfoxide reductase | d-biotin d-sulfoxide + H+ + NADPH => Biotin + H2O + NADP+ | cytosol | 1.-.-.- | VFA_RS07290 | -
biotin-carboxyl-carrier-protein:carbon-dioxide ligase (ADP-forming) | Holocarboxylase (biotin covalent bound to Lys residue of apoC) + ATP + Bicarbonate => ADP + Carboxybiotin-carboxyl-carrier protein + H+ + phosphate | cytosol | - | (VFA_RS18240 and unknown gene and VFA_RS17755 and VFA_RS18235) or FIU11_RS03100 | -
Biotinidase (Biotin) | Biocytin + H2O => Biotin + L-lysine | cytosol | 3.5.1.12 | VFA_RS19385 or argE | -

Subsystem: Biotin metabolism